Organism: Candidatus Jettenia caeni, genome GCA_030583625.1 (Planctomycetota); 22 of 26 orthologous groups of one pathway present.

- AlaS, Alanyl-tRNA synthetase (COG0013; EC 6.1.1.7): QY317_04115 (WKZ16493.1, 886 aa)
- ArgS, Arginyl-tRNA synthetase (COG0018; EC 6.1.1.19): QY317_03700 (WKZ16412.1, 565 aa)
- AspS, Aspartyl-tRNA synthetase (COG0173; EC 6.1.1.12): QY317_17005 (WKZ15592.1, 590 aa)
- CysS, Cysteinyl-tRNA synthetase (COG0215; EC 6.1.1.16): QY317_14725 (WKZ15146.1, 486 aa)
- GatA, Asp-tRNAAsn/Glu-tRNAGln amidotransferase A subunit or related amidase (COG0154; EC 6.3.5.7): QY317_17440 (WKZ15674.1, 493 aa)
- GatB, Asp-tRNAAsn/Glu-tRNAGln amidotransferase B subunit (COG0064): QY317_17435 (WKZ15673.1, 478 aa)
- GatC, Asp-tRNAAsn/Glu-tRNAGln amidotransferase C subunit (COG0721): QY317_17445 (WKZ15675.1, 93 aa)
- GlyS, Glycyl-tRNA synthetase beta subunit (COG0751; EC 6.1.1.14): QY317_08420 (WKZ17328.1, 707 aa)
- GlyQ, Glycyl-tRNA synthetase alpha subunit (COG0752; EC 6.1.1.14): QY317_06255 (WKZ16908.1, 304 aa)
- HisS, Histidyl-tRNA synthetase (COG0124; EC 6.1.1.21): QY317_17000 (WKZ15591.1, 436 aa)
- IleS, Isoleucyl-tRNA synthetase (COG0060; EC 6.1.1.5): QY317_08115 (WKZ17271.1, 935 aa)
- LeuS, Leucyl-tRNA synthetase (COG0495; EC 6.1.1.4): QY317_16385 (WKZ15474.1, 832 aa)
- LysU, Lysyl-tRNA synthetase (class II) (COG1190; EC 6.1.1.6): QY317_08395 (WKZ17323.1, 476 aa)
- MetG, Methionyl-tRNA synthetase (COG0143; EC 6.1.1.10): QY317_05765 (WKZ16815.1, 515 aa)
- PheS, Phenylalanyl-tRNA synthetase alpha subunit (COG0016; EC 6.1.1.20): QY317_12380 (WKZ14692.1, 338 aa)
- PheT, Phenylalanyl-tRNA synthetase beta subunit (COG0072; EC 6.1.1.20): QY317_12385 (WKZ14693.1, 667 aa)
- ProS, Prolyl-tRNA synthetase (COG0442; EC 6.1.1.15): QY317_01820 (WKZ16047.1, 571 aa)
- SerS, Seryl-tRNA synthetase (COG0172; EC 6.1.1.11): QY317_15760 (WKZ15352.1, 428 aa)
- TrpS, Tryptophanyl-tRNA synthetase (COG0180; EC 6.1.1.2): QY317_03695 (WKZ16411.1, 325 aa), QY317_11370 (WKZ14503.1, 333 aa)
- TyrS, Tyrosyl-tRNA synthetase (COG0162; EC 6.1.1.1): QY317_08025 (WKZ17253.1, 417 aa)
- ThrS, Threonyl-tRNA synthetase (COG0441; EC 6.1.1.3): QY317_12360 (WKZ14688.1, 603 aa)
- ValS, Valyl-tRNA synthetase (COG0525; EC 6.1.1.9): QY317_11960 (WKZ14612.1, 896 aa)
Not found in this genome: AsnS (COG0017), GRS1 (COG0423), LysS (COG1384), SepRS (COG2024)

Pathway or system: Aminoacyl-tRNA synthetases.
